UMP biosynthesis via de novo pathway in Gossypium barbadense

Class: Pyrimidine metabolism. Proteins placed by automatic annotation (unreviewed entries).

Sub-pathway: (S)-dihydroorotate from bicarbonate
Step 1 of 3: carbamoyl-phosphate synthase (ammonia) (EC 6.3.4.16). Genes: ES319_D01G058500v1 (A0A5J5SRA4), ES319_A01G059900v1 (A0A5J5WU68)
  hydrogencarbonate + NH4(+) + 2 ATP = carbamoyl phosphate + 2 ADP + phosphate + 2 H(+) [RHEA:18029]
Step 2 of 3: aspartate carbamoyltransferase (EC 2.1.3.2). Genes: ES319_D05G415200v1 (A0A5J5RNG2), ES319_A04G013900v1 (A0A5J5W2D9)
  carbamoyl phosphate + L-aspartate = N-carbamoyl-L-aspartate + phosphate + H(+) [RHEA:20013]
Step 3 of 3: dihydroorotase (EC 3.5.2.3). Genes: ES319_D11G067300v1 (A0A5J5P9S4), ES319_A11G067400v1 (A0A5J5TJW1)
  (S)-dihydroorotate + H2O = N-carbamoyl-L-aspartate + H(+) [RHEA:24296]

Sub-pathway: orotate from (S)-dihydroorotate (quinone route)
Step 1 of 1: dihydroorotate dehydrogenase (quinone) (EC 1.3.5.2). Genes: ES319_A03G180700v1 (A0A2P5Y061), ES319_D02G217600v1 (A0A5J5SG21)
  (S)-dihydroorotate + a quinone = orotate + a quinol [RHEA:30187]

Sub-pathway: UMP from orotate
Step 2 of 2: orotidine-5'-phosphate decarboxylase (EC 4.1.1.23); orotate phosphoribosyltransferase (EC 2.4.2.10). Genes: ES319_D13G170000v1 (A0A5J5NQM1), ES319_D05G401400v1 (A0A5J5RR32), ES319_A13G159800v1 (A0A5J5T4L3), ES319_A04G029500v1 (A0A5J5W3R9)
  orotidine 5'-phosphate + H(+) = UMP + CO2 [RHEA:11596]
  orotidine 5'-phosphate + diphosphate = orotate + 5-phospho-alpha-D-ribose 1-diphosphate [RHEA:10380]

Not placed at a step:
Other members. Genes: ES319_A13G159800v1 (A0A5J5T008)
